# Lysine degradation - Candidatus Filomicrobium marinum Y
KEGG pathway fiy00310
Organism: Candidatus Filomicrobium marinum Y (Prokaryotes > Bacteria > Alphaproteobacteria > Filomicrobium)
Genes are placed on KEGG's reference pathway by orthology. The organism may not use every step.
Class: Metabolism > Amino acid metabolism

Reactions
  5-Oxopentanoate <=> Glutarate. 5-Oxopentanoate + NAD+ + H2O <=> Glutarate + NADH + H+ (R02401, EC 1.2.1.20). Catalysed by succinate-semialdehyde dehydrogenase / glutarate-semialdehyde dehydrogenase: gabD (BN1229_v1_3310).
  Glutaryl-CoA => Crotonoyl-CoA. Glutaryl-CoA + Electron-transferring flavoprotein <=> Crotonoyl-CoA + Reduced electron-transferring flavoprotein + CO2 (R02488, EC 1.3.8.6). Catalysed by glutaryl-CoA dehydrogenase: BN1229_v1_0808, gcdH (BN1229_v1_2703).
  Crotonoyl-CoA => (S)-3-Hydroxybutanoyl-CoA. (S)-3-Hydroxybutanoyl-CoA <=> Crotonoyl-CoA + H2O (R03026, EC 4.2.1.17). Catalysed by enoyl-CoA hydratase: paaF (BN1229_v1_0812), fadB (BN1229_v1_1287); 3-hydroxyacyl-CoA dehydrogenase / enoyl-CoA hydratase / 3-hydroxybutyryl-CoA epimerase: BN1229_v1_3032.
  (S)-3-Hydroxybutanoyl-CoA <=> Acetoacetyl-CoA. (S)-3-Hydroxybutanoyl-CoA + NAD+ <=> Acetoacetyl-CoA + NADH + H+ (R01975, EC 1.1.1.35). Catalysed by 3-hydroxyacyl-CoA dehydrogenase / enoyl-CoA hydratase / 3-hydroxybutyryl-CoA epimerase: BN1229_v1_3032.
  Acetoacetyl-CoA => Acetyl-CoA. 2 Acetyl-CoA <=> CoA + Acetoacetyl-CoA (R00238, EC 2.3.1.9). Catalysed by acetyl-CoA C-acetyltransferase: phbA (BN1229_v1_1522), yqeF (BN1229_v1_1536), fadI (BN1229_v1_3033).
  [Dihydrolipoyllysine-residue succinyltransferase] S-glutaryldihydrolipoyllysine => Glutaryl-CoA. Glutaryl-CoA + Enzyme N6-(dihydrolipoyl)lysine <=> CoA + [Dihydrolipoyllysine-residue succinyltransferase] S-glutaryldihydrolipoyllysine (R02571, EC 2.3.1.61). Catalysed by 2-oxoglutarate dehydrogenase E2 component (dihydrolipoamide succinyltransferase): sucB (BN1229_v1_1126).
  Enzyme N6-(dihydrolipoyl)lysine => Enzyme N6-(lipoyl)lysine. Enzyme N6-(dihydrolipoyl)lysine + NAD+ <=> Enzyme N6-(lipoyl)lysine + NADH + H+ (R07618, EC 1.8.1.4). Catalysed by dihydrolipoyl dehydrogenase: lpd (BN1229_v1_1127), pdhL (BN1229_v1_2185).
  L-Lysine <=> (3S)-3,6-Diaminohexanoate (R00461, EC 5.4.3.2). Catalysed by lysine 2,3-aminomutase: BN1229_v1_1845, BN1229_v1_3263.
  Acetoacetate + Butanoyl-CoA => Acetoacetyl-CoA. Butanoyl-CoA + Acetoacetate <=> Butanoic acid + Acetoacetyl-CoA (R01365, EC 2.8.3.9). Catalysed by acetate CoA/acetoacetate CoA-transferase alpha subunit: atoD (BN1229_v1_3813); acetate CoA/acetoacetate CoA-transferase beta subunit: atoA (BN1229_v1_3814).
  D-Lysine <=> 6-Amino-2-oxohexanoate. D-Lysine + 2-Oxo acid <=> 6-Amino-2-oxohexanoate + D-Amino acid (R02851, EC 2.6.1.21). Catalysed by D-alanine transaminase: BN1229_v1_3121.

Compounds on the reference map, across all species
Acetyl-CoA; 2-Oxoglutarate; Glycine; Succinate; L-Lysine; Thiamin diphosphate; Butanoyl-CoA; Acetoacetate; 2-Oxoadipate; Acetoacetyl-CoA; L-Pipecolate; 5-Aminopentanoate; N6-(L-1,3-Dicarboxypropyl)-L-lysine; (S)-2,3,4,5-Tetrahydropyridine-2-carboxylate; Carnitine; Glutarate; Glutaryl-CoA; D-Lysine; Crotonoyl-CoA; L-2-Aminoadipate; 5-Aminopentanamide; (R)-2-Hydroxyglutarate; (3S)-3,6-Diaminohexanoate; (S)-3-Hydroxybutanoyl-CoA; 4-Trimethylammoniobutanal; 4-Trimethylammoniobutanoate; (3S,5S)-3,5-Diaminohexanoate; Procollagen 5-hydroxy-L-lysine; (3S)-3-Hydroxy-N6,N6,N6-trimethyl-L-lysine; Cadaverine; Protein lysine; N6-Acetyl-L-lysine; 5-Acetamidopentanoate; (S)-2-Hydroxyglutarate; 6-Amino-2-oxohexanoate; 5-Oxopentanoate; 5-Phosphooxy-L-lysine; (S)-5-Amino-3-oxohexanoic acid; N6,N6,N6-Trimethyl-L-lysine; D-Lysopine; L-2-Aminoadipate 6-semialdehyde; Delta1-Piperideine-2-carboxylate; 5-(D-Galactosyloxy)-L-lysine-procollagen; (2R,5S)-2,5-Diaminohexanoate; L-3-Aminobutyryl-CoA; Protein N6-methyl-L-lysine; Protein N6,N6-dimethyl-L-lysine; Protein N6,N6,N6-trimethyl-L-lysine; 6-Acetamido-2-oxohexanoate; 2-Amino-5-oxohexanoate; [Dihydrolipoyllysine-residue succinyltransferase] S-glutaryldihydrolipoyllysine; 5-Aminopentanal; Enzyme N6-(lipoyl)lysine; Enzyme N6-(dihydrolipoyl)lysine; L-Hydroxylysine; 4-Carboxy-1-hydroxybutyryl-ThPP

Related pathways
  Citrate cycle (TCA cycle); Lysine biosynthesis; Biotin metabolism
